Bacillus bombysepticus ACCC01970
================================

Carbohydrate-active enzymes of this genome, by CAZy family (locus or protein name [GenBank protein]).
Taxonomy ID: 658666
Lineage: cellular organisms; Bacteria; Bacillati; Bacillota; Bacilli; Caryophanales; Bacillaceae; Bacillus; Bacillus cereus group
Glycoside Hydrolases (GH) in 32 proteins; GlycosylTransferases (GT) in 51 proteins; Carbohydrate Esterases (CE) in 14 proteins; Auxiliary Activitys (AA) in 2 proteins; Carbohydrate-Binding Modules (CBM) in 14 proteins

GH4
  QNH49_26195 (CelF) [WIV92766.1]
GH5
  QNH49_17760 [WIV91175.1]
GH8
  QNH49_13675 [WIV95511.1]
GH10
  QNH49_26120 [WIV92751.1]
GH13
  QNH49_02200 [WIV93385.1]
  QNH49_06150 [WIV94099.1]
  QNH49_17560 (AmyS) [WIV91138.1]
  QNH49_03420 (TreC) [WIV93604.1]
  QNH49_20230 (MalL) [WIV91650.1]
GH18
  QNH49_18775 [WIV91371.1]
GH18+CBM2
  QNH49_02270 [WIV93399.1]
GH18+CE4+GT2
  QNH49_17260 [WIV95598.1]
GH23
  QNH49_12495 [WIV95290.1]
  QNH49_08590 [WIV94566.1]
  QNH49_18635 [WIV91344.1]
GH25
  QNH49_18535 [WIV91326.1]
  QNH49_18625 [WIV95605.1]
  QNH49_11625 [WIV95134.1]
  QNH49_17345 [WIV91096.1]
GH73
  QNH49_12510 [WIV95293.1]
  QNH49_04745 [WIV93834.1]
GH113
  QNH49_16520 [WIV90946.1]
GH126
  QNH49_26255 [WIV92778.1]
GH170
  QNH49_04440 [WIV93775.1]
  QNH49_04290 [WIV93746.1]
  QNH49_04260 [WIV93740.1]
GHnc
  QNH49_09840 [WIV94805.1]
GT1
  QNH49_26500 (PssE) (fragment) [WIV92826.1]
  QNH49_10335 [WIV94895.1]
  QNH49_14250 [WIV90528.1]
  QNH49_13430 [WIV95466.1]
  QNH49_26505 (PssD) (fragment) [WIV92827.1]
GT2
  QNH49_02560 [WIV93455.1]
  QNH49_06435 [WIV94154.1]
  QNH49_27290 [WIV92981.1]
  QNH49_11415 [WIV95095.1]
  QNH49_17275 [WIV91086.1]
  QNH49_27275 [WIV92978.1]
  QNH49_08230 [WIV94502.1]
  QNH49_26330 [WIV92793.1]
  QNH49_06415 [WIV94150.1]
GT2+GT2
  QNH49_09710 [WIV94780.1]
  QNH49_15295 [WIV95586.1]
  QNH49_15285 [WIV90725.1]
  QNH49_15300 [WIV90727.1]
  QNH49_02575 [WIV93458.1]
  QNH49_02590 [WIV95538.1]
GT4
  QNH49_07960 (BshA) [WIV94451.1]
  QNH49_08235 [WIV94503.1]
  QNH49_26485 [WIV95645.1]
  QNH49_23960 [WIV92368.1]
  QNH49_27245 [WIV92972.1]
  QNH49_26495 [WIV92825.1]
GT4+GT2
  QNH49_01660 [WIV93287.1]
GT5
  QNH49_24490 (GlgA) [WIV95630.1]
GT26
  QNH49_14625 [WIV90601.1]
  QNH49_27240 [WIV92971.1]
GT28
  QNH49_18895 [WIV91394.1]
  QNH49_02610 [WIV93464.1]
  QNH49_19700 (MurG) [WIV95610.1]
  QNH49_21435 (MurG) [WIV91878.1]
GT35
  QNH49_24485 (GlgP) [WIV92471.1]
GT51
  QNH49_11685 [WIV95145.1]
  QNH49_05725 [WIV94016.1]
  QNH49_02855 [WIV93495.1]
  QNH49_27020 [WIV92927.1]
  QNH49_08030 [WIV94465.1]
  QNH49_07560 [WIV94373.1]
GT102
  QNH49_11420 [WIV95096.1]
GT119
  QNH49_19890 [WIV91583.1]
  QNH49_19705 (SpovE) [WIV91548.1]
  QNH49_12640 [WIV95316.1]
  QNH49_20960 [WIV91791.1]
  QNH49_06410 [WIV94149.1]
GT121
  QNH49_08225 [WIV94501.1]
GTnc+GTnc
  QNH49_17710 [WIV91167.1]
CE4
  QNH49_00870 (PdaB) [WIV93177.1]
  QNH49_14945 [WIV90659.1]
  QNH49_16135 [WIV90875.1]
  QNH49_26170 [WIV92761.1]
  QNH49_18235 (PdaB) [WIV91267.1]
  QNH49_12525 [WIV95296.1]
  QNH49_09145 [WIV94672.1]
  QNH49_19170 [WIV91445.1]
  QNH49_09800 [WIV94798.1]
  QNH49_09865 [WIV94810.1]
  QNH49_02465 (PdaA) [WIV93436.1]
CE9
  QNH49_20440 (NagA) [WIV95615.1]
CE14
  QNH49_07955 (Bshb1) [WIV94450.1]
AA10
  QNH49_14395 [WIV90555.1]
AA10+CBM5
  QNH49_14245 [WIV90527.1]
CBM34+GH13
  QNH49_20225 [WIV91649.1]
CBM41+CBM48+GH13
  QNH49_13940 (PulA) [WIV90469.1]
CBM48+GH13
  QNH49_24505 (GlgB) [WIV92474.1]
CBM50
  QNH49_22280 (ExsA) [WIV92044.1]
  QNH49_07680 [WIV94396.1]
  QNH49_22445 (SpoviD) [WIV92077.1]
  QNH49_07715 [WIV94403.1]
CBM50+CBM50
  QNH49_18960 [WIV91406.1]
CBM50+CBM50+GH18
  QNH49_18180 [WIV91258.1]
CBM68+CBM48+GH13
  QNH49_23660 (PulA) [WIV92309.1]